# Polyamine metabolism > putrescine biosynthesis > plastidial/nuclear pathway > arginine decarboxylase

Organism: Trochodendron aralioides
Source: MapMan bin assignment (PLAZA 5.0)

Genes assigned to this bin (3):
- TAR376G0314
- TAR381G1534
- TAR628G1095

Identifier: 8.1.1.1
Parent bin: Polyamine metabolism > putrescine biosynthesis > plastidial/nuclear pathway
